Organism: Ciona intestinalis. Proteins placed by automatic annotation (unreviewed entries).

Sub-pathway: 5-amino-1-(5-phospho-D-ribosyl)imidazole from N(2)-formyl-N(1)-(5-phospho-D-ribosyl)glycinamide
Step 2 of 2: phosphoribosylformylglycinamidine cyclo-ligase (EC 6.3.3.1); phosphoribosylamine--glycine ligase (EC 6.3.4.13); phosphoribosylglycinamide formyltransferase 1 (EC 2.1.2.2). Genes: ENSCING00000007699.3 (F7A2X8)
  2-formamido-N(1)-(5-O-phospho-beta-D-ribosyl)acetamidine + ATP = 5-amino-1-(5-phospho-beta-D-ribosyl)imidazole + ADP + phosphate + H(+) [RHEA:23032]
  5-phospho-beta-D-ribosylamine + glycine + ATP = N(1)-(5-phospho-beta-D-ribosyl)glycinamide + ADP + phosphate + H(+) [RHEA:17453]
  N(1)-(5-phospho-beta-D-ribosyl)glycinamide + (6R)-10-formyltetrahydrofolate = N(2)-formyl-N(1)-(5-phospho-beta-D-ribosyl)glycinamide + (6S)-5,6,7,8-tetrahydrofolate + H(+) [RHEA:15053]

Sub-pathway: 5-amino-1-(5-phospho-D-ribosyl)imidazole-4-carboxamide from 5-amino-1-(5-phospho-D-ribosyl)imidazole-4-carboxylate
Step 2 of 2: adenylosuccinate lyase (EC 4.3.2.2). Genes: ENSCING00000000418.3 (F7BL51)
  N(6)-(1,2-dicarboxyethyl)-AMP = fumarate + AMP [RHEA:16853]
  (2S)-2-[5-amino-1-(5-phospho-beta-D-ribosyl)imidazole-4-carboxamido]succinate = 5-amino-1-(5-phospho-beta-D-ribosyl)imidazole-4-carboxamide + fumarate [RHEA:23920]

Sub-pathway: IMP from 5-formamido-1-(5-phospho-D-ribosyl)imidazole-4-carboxamide
Step 1 of 1: IMP cyclohydrolase (EC 3.5.4.10); phosphoribosylaminoimidazolecarboxamide formyltransferase (EC 2.1.2.3). Genes: LOC100178564 (F7B6E8)
  IMP + H2O = 5-formamido-1-(5-phospho-D-ribosyl)imidazole-4-carboxamide [RHEA:18445]
  (6R)-10-formyltetrahydrofolate + 5-amino-1-(5-phospho-beta-D-ribosyl)imidazole-4-carboxamide = 5-formamido-1-(5-phospho-D-ribosyl)imidazole-4-carboxamide + (6S)-5,6,7,8-tetrahydrofolate [RHEA:22192]
  10-formyldihydrofolate + 5-amino-1-(5-phospho-beta-D-ribosyl)imidazole-4-carboxamide = 5-formamido-1-(5-phospho-D-ribosyl)imidazole-4-carboxamide + 7,8-dihydrofolate [RHEA:59144]

Sub-pathway: N(1)-(5-phospho-D-ribosyl)glycinamide from 5-phospho-alpha-D-ribose 1-diphosphate
Step 1 of 2: amidophosphoribosyltransferase (EC 2.4.2.14). Genes: LOC100179384 (A0A1W2WHS9)
  5-phospho-beta-D-ribosylamine + L-glutamate + diphosphate = 5-phospho-alpha-D-ribose 1-diphosphate + L-glutamine + H2O [RHEA:14905]

Not placed at a step:
Other members. Genes: ENSCING00000009118.4 (F6TJV9), LOC100184530 (H2XQI5)

Pathway: IMP biosynthesis via de novo pathway (purine metabolism) in Ciona intestinalis.
